Spermidine biosynthesis in Xanthomonas hyacinthi

Class: Amine and polyamine biosynthesis. Proteins placed by automatic annotation (unreviewed entries).

Sub-pathway: spermidine from putrescine
Step 1 of 1: spermidine synthase (EC 2.5.1.16). Genes: speE (XhyaCFBP1156_17780, A0A2S7ERL7)
  S-adenosyl 3-(methylsulfanyl)propylamine + putrescine = S-methyl-5'-thioadenosine + spermidine + H(+) [RHEA:12721]
